Citric Acid Cycle in Alicyclobacillus acidoterrestris ATCC 49025
Subsystem of EMBL GEMs Alicyclobacillus acidoterrestris ATCC 49025, a genome-scale metabolic model of Alicyclobacillus acidoterrestris ATCC 49025. It holds 12 reactions and 20 genes.
The model file names no subsystems; reactions are grouped by the subsystem or pathway that their identifiers have in BiGG, VMH, KEGG or MetaCyc, so a group may be only a fragment of its pathway.

1. Fumarase, EC 4.2.1.2
   Fumarate + H2O <-> L-Malate  (cytosol)
   Genes: WP_021297111.1 or WP_081654119.1

2. Malate dehydrogenase, EC 1.1.1.37
   L-Malate + NAD+ <-> H+ + NADH + Oxaloacetate  (cytosol)
   Genes: WP_021296218.1 or WP_021298248.1 or WP_031217674.1

3. Citrate synthase, EC 2.3.3.3
   Acetyl-CoA + H2O + Oxaloacetate -> Citrate + CoA + H+  (cytosol)
   Genes: WP_021296985.1

4. Aconitase, EC 4.2.1.3
   Citrate <-> Isocitrate  (cytosol)
   Genes: WP_021297602.1 or (WP_021297637.1 and WP_021297640.1)

5. Aconitase (half-reaction B, Isocitrate hydro-lyase), EC 4.2.1.3
   Cis-Aconitate + H2O <-> Isocitrate  (cytosol)
   Genes: WP_021297602.1

6. Isocitrate dehydrogenase (NADP), EC 1.1.1.42
   Isocitrate + NADP+ <-> 2-Oxoglutarate + CO2 + NADPH  (cytosol)
   Genes: WP_021296219.1

7. 2-Oxogluterate dehydrogenase, EC 2.3.1.61
   2-Oxoglutarate + CoA + NAD+ -> CO2 + NADH + Succinyl-CoA  (cytosol)
   Genes: WP_021297872.1 and WP_021298515.1 and WP_021298516.1

8. Succinyl-CoA synthetase (ADP-forming), EC 6.2.1.5
   ATP + CoA + Succinate <-> ADP + Phosphate + Succinyl-CoA  (cytosol)
   Genes: WP_021296488.1 and WP_021296489.1

9. 2 oxoglutarate decarboxylase, EC 4.1.1.71
   2-Oxoglutarate + H+ -> CO2 + Succinic semialdehyde  (cytosol)
   Genes: WP_021295343.1

10. Aconitase (half-reaction A, Citrate hydro-lyase), EC 4.2.1.3
   Citrate <-> Cis-Aconitate + H2O  (cytosol)
   Genes: WP_021297602.1

11. Malate dehydrogenase (ubiquinone 8 as acceptor)
   L-Malate + Ubiquinone-8 -> Oxaloacetate + Ubiquinol-8  (cytosol)
   Genes: WP_021298089.1

12. Succinate dehydrogenase, EC 1.3.5.1
   FADH2 + Fumarate -> FAD + Succinate  (cytosol)
   Genes: WP_021295748.1 and WP_021295749.1 and WP_021295750.1